Pathway: Sesquiterpenoid and triterpenoid biosynthesis - Zingiber officinale (ginger)
KEGG pathway zof00909
Organism: Zingiber officinale (ginger) (Eukaryotes > Plants > Monocots > Ginger family)
Derived from the reference map by orthology, which does not show that the pathway is active here.
Class: Metabolism > Metabolism of terpenoids and polyketides

Sesquiterpenoids (C15 terpenoids) are a group of terpenoids consisting of three isoprene units. They are derive from farnesyl diphosphate (FPP) and can be cyclized to produce various skeletal structures. Sesquiterpenoid biosynthesis begins with the loss of diphosphate from FPP under the action of sesquiterpene synthesis enzymes, generating an allylic cation that is highly susceptible to intramolecular attacks. Cyclization of the farnesyl cation may take place onto either of the remaining double bonds with the result that 6-, 10-, or 11-membered rings may be formed. Many sesquiterpenoids have been isolated from plants, fungi, marine organisms, and Streptomyces species. This map shows a few examples of acyclic and cyclic sesquiterpenoids.

[Reactions]
- trans,trans-Farnesyl diphosphate => Presqualene diphosphate. 2 trans,trans-Farnesyl diphosphate <=> Diphosphate + Presqualene diphosphate (R00702, EC 2.5.1.21). Catalysed by farnesyl-diphosphate farnesyltransferase: 122041920, 122046442.
- Presqualene diphosphate => Squalene. Presqualene diphosphate + NADPH + H+ <=> Diphosphate + Squalene + NADP+ (R02872, EC 2.5.1.21). Catalysed by farnesyl-diphosphate farnesyltransferase: 122041920, 122046442.
- Squalene => (S)-2,3-Epoxysqualene. Squalene + Oxygen + [Reduced NADPH---hemoprotein reductase] <=> (S)-2,3-Epoxysqualene + [Oxidized NADPH---hemoprotein reductase] + H2O (R02874, EC 1.14.14.17). Catalysed by squalene monooxygenase: 121977218, 122051227, 122051228, 121983819, 122036991, 122053576, 122055857, 121972198.
- trans,trans-Farnesyl diphosphate => delta-Cadinene. trans,trans-Farnesyl diphosphate <=> delta-Cadinene + Diphosphate (R02311, EC 4.2.3.13). Catalysed by (+)-delta-cadinene synthase: 121990212, 121992481, 121994006, 121994844, 121996433, 122036366.
- Vetispiradiene => Solavetivol. Vetispiradiene + [Reduced NADPH---hemoprotein reductase] + Oxygen <=> Solavetivol + [Oxidized NADPH---hemoprotein reductase] + H2O (R09576, EC 1.14.14.151). Catalysed by premnaspirodiene oxygenase: 122019938, 121979433, 121980228, 121984137, 121984139, 122021800, 122023670.
- Solavetivol => Solavetivone. Solavetivol + [Reduced NADPH---hemoprotein reductase] + Oxygen <=> Solavetivone + [Oxidized NADPH---hemoprotein reductase] + 2 H2O (R09577, EC 1.14.14.151). Catalysed by premnaspirodiene oxygenase: 122019938, 121979433, 121980228, 121984137, 121984139, 122021800, 122023670.
- trans,trans-Farnesyl diphosphate => (-)-Germacrene D. trans,trans-Farnesyl diphosphate <=> (-)-Germacrene D + Diphosphate (R07648, EC 4.2.3.75). Catalysed by (-)-germacrene D synthase: 122018980, 121989430, 121989444, 121989994, 121990030, 121990055, 121990068, 121990205, 121976856, 121992250, 121992308, 121992309, 121992471, 121992474, 121992478, 121992479, 121993824, 121993830, 121993850, 121993885, 121993999, 122033361, 121996195, 122013680, 122013691, 122013701, 122036371, 122036690, 122000228, 122015451, 122001961, 122038822.
- trans,trans-Farnesyl diphosphate => Humulene. trans,trans-Farnesyl diphosphate <=> Humulene + Diphosphate (R08373, EC 4.2.3.104). Catalysed by alpha-humulene/beta-caryophyllene synthase: 121989444.
- trans,trans-Farnesyl diphosphate => Nerolidol. trans,trans-Farnesyl diphosphate + H2O <=> Nerolidol + Diphosphate (R08374, EC 4.2.3.48). Catalysed by (3S,6E)-nerolidol synthase: 122026772, 122026775, 122026776, 122026778, 122027395, 122027544, 122027662, 122027819, 122027865, 122029243, 122029247, 122029248, 122029250, 122029976, 122030942, 122033495.
- trans,trans-Farnesyl diphosphate => beta-Caryophyllene. trans,trans-Farnesyl diphosphate <=> beta-Caryophyllene + Diphosphate (R08541, EC 4.2.3.57). Catalysed by alpha-humulene/beta-caryophyllene synthase: 121989444.
- (2E,6E)-Farnesol => 2-trans,6-trans-Farnesal. (2E,6E)-Farnesol + NAD+ <=> 2-trans,6-trans-Farnesal + NADH + H+ (R10412, EC 1.1.1.354). Catalysed by NAD+-dependent farnesol dehydrogenase: 122008974, 122014952.

[Compounds on the reference map, across all species]
trans,trans-Farnesyl diphosphate; Squalene; (S)-2,3-Epoxysqualene; (2E,6E)-Farnesol; Pentalenene; Trichodiene; Aristolochene; (2Z,6E)-Farnesol; Presqualene diphosphate; 2-trans,6-trans-Farnesal; PR-toxin; Nivalenol; Tetrahymanol; Diplopterol; Diploptene; delta-Cadinene; Gossypol; alpha-Amyrin; beta-Amyrin; Lupeol; Taraxerol; Costunolide; Capsidiol; beta-Caryophyllene; alpha-Farnesene; beta-Farnesene; Germacrene B; Humulene; Longifolene; Nerolidol; beta-Selinene; Solavetivone; Vetispiradiene; Amorpha-4,11-diene; (+)-Germacrene A; (-)-Germacrene D; (1E,4S,5E,7R)-Germacra-1(10),5-dien-11-ol; (+)-epi-Isozizaene; Geosmin; (S)-beta-Bisabolene; gamma-Bisabolene; gamma-Humulene; (+)-Valencene; (5S)-Albaflavenol; Albaflavenone; (5R)-Albaflavenol; 8-epi-Cedrol; Germacra-1(10),4,11(13)-trien-12-ol; Germacrene A acid; 5-Epiaristolochene; Solavetivol; 24-Hydroxy-beta-amyrin; (+)-alpha-Santalene; (+)-alpha-Barbatene; (+)-delta-Selinene; (3R,6E)-Nerolidol; Germacrene C; (E)-gamma-Bisabolene; (E)-alpha-Bisabolene; (S)-beta-Macrocarpene; cis-Muurola-3,5-diene; Patchoulol; Isomultiflorenol; Cucurbitadienol; Protostadienol; Arabidiol; Dammarenediol-II; Thalianol; Germanicol; Dammara-20,24-diene; Camelliol C; Lupan-3beta,20-diol; (+)-beta-Chamigrene; Parkeol; Pentalen-13-al; (+)-beta-Caryophyllene; (+)-Caryolan-1-ol; 7-epi-alpha-Selinene; 5-epi-alpha-Selinene; Avermitilol; Achilleol B; alpha-seco-Amyrin; Marneral; beta-seco-Amyrin; Tirucalla-7,24-dien-3beta-ol; Baruol; (E)-2-epi-beta-Caryophyllene; (+)-epi-alpha-Bisabolol; (+)-Thujopsene

[Related pathways]
- Steroid biosynthesis; Terpenoid backbone biosynthesis
